Valine, leucine and isoleucine biosynthesis - Xanthomonas campestris pv. campestris ATCC 33913
KEGG pathway xcc00290
Organism: Xanthomonas campestris pv. campestris ATCC 33913 (Prokaryotes > Bacteria > other Gammaproteobacteria > Xanthomonas)
Projected from a reference pathway through KEGG orthologs, so not all of it need apply to this organism.
Class: Metabolism > Amino acid metabolism

[Valine/isoleucine biosynthesis, pyruvate => valine / 2-oxobutanoate => isoleucine (module M00019, complete in this genome)]
Step 1: Pyruvate => (S)-2-Acetolactate. (S)-2-Acetolactate + CO2 <=> 2 Pyruvate (R00226, EC 2.2.1.6). Catalysed by acetolactate synthase I/II/III large subunit: ilvG (XCC3324); acetolactate synthase II small subunit: ilvM (XCC3325).
Step 2: (S)-2-Acetolactate <=> 3-Hydroxy-3-methyl-2-oxobutanoic acid (R05071, EC 1.1.1.86). Catalysed by ketol-acid reductoisomerase: ilvC (XCC3323).
Step 3: 3-Hydroxy-3-methyl-2-oxobutanoic acid <=> (R)-2,3-Dihydroxy-3-methylbutanoate. (R)-2,3-Dihydroxy-3-methylbutanoate + NADP+ <=> 3-Hydroxy-3-methyl-2-oxobutanoic acid + NADPH + H+ (R04440, EC 1.1.1.86). Catalysed by ketol-acid reductoisomerase: ilvC.
* Alternative to steps 2-3: (S)-2-Acetolactate => (R)-2,3-Dihydroxy-3-methylbutanoate. (R)-2,3-Dihydroxy-3-methylbutanoate + NADP+ <=> (S)-2-Acetolactate + NADPH + H+ (R04439, EC 1.1.1.86). Catalysed by ketol-acid reductoisomerase: ilvC.
Step 4: (R)-2,3-Dihydroxy-3-methylbutanoate => 3-Methyl-2-oxobutanoic acid. (R)-2,3-Dihydroxy-3-methylbutanoate <=> 3-Methyl-2-oxobutanoic acid + H2O (R04441, EC 4.2.1.9). Catalysed by dihydroxy-acid dehydratase: ilvD (XCC0345).
Step 5: 3-Methyl-2-oxobutanoic acid => L-Valine. L-Valine + 2-Oxoglutarate <=> 3-Methyl-2-oxobutanoic acid + L-Glutamate (R01214, EC 2.6.1.42). Catalysed by branched-chain amino acid aminotransferase: ilvE (XCC0850).
Step 6: New starting compound: 2-Oxobutanoate => (S)-2-Aceto-2-hydroxybutanoate. Pyruvate + 2-Oxobutanoate <=> (S)-2-Aceto-2-hydroxybutanoate + CO2 (R08648, EC 2.2.1.6). Catalysed by acetolactate synthase I/II/III large subunit: ilvG; acetolactate synthase II small subunit: ilvM.
Step 7: (S)-2-Aceto-2-hydroxybutanoate <=> (R)-3-Hydroxy-3-methyl-2-oxopentanoate (R05069, EC 1.1.1.86). Catalysed by ketol-acid reductoisomerase: ilvC.
Step 8: (R)-3-Hydroxy-3-methyl-2-oxopentanoate <=> (R)-2,3-Dihydroxy-3-methylpentanoate. (R)-2,3-Dihydroxy-3-methylpentanoate + NADP+ <=> (R)-3-Hydroxy-3-methyl-2-oxopentanoate + NADPH + H+ (R05068, EC 1.1.1.86). Catalysed by ketol-acid reductoisomerase: ilvC.
Step 9: (R)-2,3-Dihydroxy-3-methylpentanoate => (S)-3-Methyl-2-oxopentanoic acid. (R)-2,3-Dihydroxy-3-methylpentanoate <=> (S)-3-Methyl-2-oxopentanoic acid + H2O (R05070, EC 4.2.1.9). Catalysed by dihydroxy-acid dehydratase: ilvD.
Step 10: (S)-3-Methyl-2-oxopentanoic acid => L-Isoleucine. L-Isoleucine + 2-Oxoglutarate <=> (S)-3-Methyl-2-oxopentanoic acid + L-Glutamate (R02199, EC 2.6.1.42). Catalysed by branched-chain amino acid aminotransferase: ilvE.

[Leucine biosynthesis, 2-oxoisovalerate => 2-oxoisocaproate (module M00432, complete in this genome)]
Step 1: 3-Methyl-2-oxobutanoic acid + Acetyl-CoA => alpha-Isopropylmalate. alpha-Isopropylmalate + CoA <=> Acetyl-CoA + 3-Methyl-2-oxobutanoic acid + H2O (R01213, EC 2.3.3.13). Catalysed by 2-isopropylmalate synthase: leuA (XCC3327).
Step 2: alpha-Isopropylmalate <=> (2R,3S)-3-Isopropylmalate. alpha-Isopropylmalate <=> 2-Isopropylmaleate + H2O (R03968, EC 4.2.1.33). Catalysed by 3-isopropylmalate/(R)-2-methylmalate dehydratase large subunit: leuC (XCC3331); 3-isopropylmalate/(R)-2-methylmalate dehydratase small subunit: leuD (XCC3330). Then: (2R,3S)-3-Isopropylmalate <=> 2-Isopropylmaleate + H2O (R04001, EC 4.2.1.33). Catalysed by 3-isopropylmalate/(R)-2-methylmalate dehydratase large subunit: leuC; 3-isopropylmalate/(R)-2-methylmalate dehydratase small subunit: leuD.
Step 3: (2R,3S)-3-Isopropylmalate => 4-Methyl-2-oxopentanoate. (2R,3S)-3-Isopropylmalate + NAD+ <=> (2S)-2-Isopropyl-3-oxosuccinate + NADH + H+ (R04426, EC 1.1.1.85). Catalysed by 3-isopropylmalate dehydrogenase: leuB (XCC3328). Then: 4-Methyl-2-oxopentanoate + CO2 <=> (2S)-2-Isopropyl-3-oxosuccinate (R01652). Non-enzymatic.

[Isoleucine biosynthesis, pyruvate => 2-oxobutanoate (module M00535, partly present)]
Step 1: Pyruvate => (R)-2-Methylmalate. Reaction R07399. No gene is listed for this step.
Step 2: (R)-2-Methylmalate => 2-Methylmaleate. (R)-2-Methylmalate <=> 2-Methylmaleate + H2O (R03896, EC 4.2.1.35). Catalysed by 3-isopropylmalate/(R)-2-methylmalate dehydratase large subunit: leuC; 3-isopropylmalate/(R)-2-methylmalate dehydratase small subunit: leuD.
Step 3: 2-Methylmaleate => D-erythro-3-Methylmalate. 2-Methylmaleate + H2O <=> D-erythro-3-Methylmalate (R03898, EC 4.2.1.35). Catalysed by 3-isopropylmalate/(R)-2-methylmalate dehydratase large subunit: leuC; 3-isopropylmalate/(R)-2-methylmalate dehydratase small subunit: leuD.
Step 4: D-erythro-3-Methylmalate => 2-Oxobutanoate. 2-Oxobutanoate + CO2 + NADH + H+ <=> D-erythro-3-Methylmalate + NAD+ (R00994, EC 1.1.1.85). Catalysed by 3-isopropylmalate dehydrogenase: leuB.

[Further reactions]
* L-Threonine => 2-Oxobutanoate. L-Threonine <=> 2-Oxobutanoate + Ammonia (R00996, EC 4.3.1.19). Catalysed by threonine dehydratase: ilvA (XCC0379), tdcB (XCC3326).
* 3-Methyl-2-oxobutanoic acid <=> L-Valine. L-Valine + Pyruvate <=> 3-Methyl-2-oxobutanoic acid + L-Alanine (R01215, EC 2.6.1.66). Catalysed by alanine-synthesizing transaminase: aspC (XCC3364).
* 3-Methyl-2-oxobutanoic acid => L-Valine. L-Valine + H2O + NAD+ <=> 3-Methyl-2-oxobutanoic acid + Ammonia + NADH + H+ (R01434, EC 1.4.1.9). Catalysed by leucine dehydrogenase: leu (XCC1299).
* (S)-3-Methyl-2-oxopentanoic acid => L-Isoleucine. L-Isoleucine + NAD+ + H2O <=> (S)-3-Methyl-2-oxopentanoic acid + Ammonia + NADH + H+ (R02196, EC 1.4.1.9). Catalysed by leucine dehydrogenase: leu.
* L-Leucine <=> 4-Methyl-2-oxopentanoate. L-Leucine + H2O + NAD+ <=> 4-Methyl-2-oxopentanoate + Ammonia + NADH + H+ (R01088, EC 1.4.1.9). Catalysed by leucine dehydrogenase: leu.
* L-Leucine <=> 4-Methyl-2-oxopentanoate. L-Leucine + 2-Oxoglutarate <=> 4-Methyl-2-oxopentanoate + L-Glutamate (R01090, EC 2.6.1.42). Catalysed by branched-chain amino acid aminotransferase: ilvE.

[Modules complete in this genome]
* Valine/isoleucine biosynthesis, pyruvate => valine / 2-oxobutanoate => isoleucine (M00019)
* Isoleucine biosynthesis, threonine => 2-oxobutanoate => isoleucine (M00570)
* Leucine biosynthesis, 2-oxoisovalerate => 2-oxoisocaproate (M00432)
